7,8-dihydroneopterin triphosphate biosynthesis in Radiobacillus deserti

Class: Cofactor biosynthesis. Proteins placed by automatic annotation (unreviewed entries).

Sub-pathway: 7,8-dihydroneopterin triphosphate from GTP
Step 1 of 1: GTP cyclohydrolase I (EC 3.5.4.16). Genes: folE2 (FN924_09020, A0A516KFX8)
  GTP + H2O = 7,8-dihydroneopterin 3'-triphosphate + formate + H(+) [RHEA:17473]
